LOC106308117 targets
Brassica oleracea, PlantRegMap

Product: ethylene-responsive transcription factor ERF011
Method: promoter motif matches that lie in conserved elements or pass the FunTFBS conservation filter

Targets with a functional binding site (FunTFBS) (310):
LOC106296843, LOC106312671, LOC106333517, LOC106324332, LOC106327465, LOC106325026, LOC106337897, LOC106338975, LOC106309920, LOC106303323, LOC106303739, LOC106315473, LOC106337324, LOC106327761, LOC106310952, LOC106304266, LOC106329315, LOC106323727, LOC106341844, LOC106293725, LOC106341884, LOC106322614, LOC106312220, LOC106306216, LOC106302118,
LOC106317008, LOC106305750, LOC106296901, LOC106308313, LOC106308067, LOC106328097, LOC106335150, LOC106338949, LOC106311699, LOC106301592, LOC106306815, LOC106333434, LOC106328380, LOC106304562, LOC106334697, LOC106322705, LOC106336406, LOC106330568, LOC106327762, LOC106342587, LOC106320910, LOC106333385, LOC106298695, LOC106310770, LOC106324745,
LOC106344006, LOC106327714, LOC106308619, LOC106305790, LOC106340644, LOC106318423, LOC106344980, LOC106315213, LOC106320768, LOC106292924, LOC106294657, TRNAS-CGA, LOC106331487, LOC106311412, LOC106310793, LOC106342648, LOC106300185, LOC106336064, LOC106330119, LOC106326532, LOC106336220, LOC106310230, LOC106329391, LOC106327203, LOC106292211,
LOC106295857, LOC106337353, LOC106310460, LOC106305505, LOC106300319, LOC106315542, LOC106331152, LOC106307903, LOC106341983, LOC106294742, LOC106309814, LOC106327684, LOC106340551, LOC106311794, LOC106300465, LOC106327186, LOC106326767, LOC106308320, LOC106311246, LOC106304873, LOC106312809, LOC106320972, LOC106310634, LOC106312864, LOC106322624,
LOC106327952, LOC106302864, LOC106342029, LOC106307370, LOC106335007, TRNAY-GUA, LOC106344034, LOC106293522, LOC106303953, LOC106297396, TRNAK-UUU, LOC106334276, LOC106336998, LOC106325556, LOC106344756, LOC106337055, LOC106334935, LOC106309307, LOC106335351, LOC106344150, LOC106331985, LOC106328595, LOC106323047, LOC106325851, LOC106300540,
LOC106343976, LOC106333609, LOC106300165, LOC106320174, LOC106293186, LOC106300609, LOC106321027, LOC106304190, LOC106307759, LOC106319619, LOC106330191, LOC106311565, LOC106313809, LOC106319281, LOC106326768, LOC106342528, LOC106313033, LOC106301624, LOC106326119, LOC106341802, LOC106322692, LOC106298433, LOC106339465, LOC106320560, LOC106341616,
LOC106308135, LOC106313363, LOC106318681, LOC106311049, LOC106344026, LOC106333939, LOC106318954, LOC106331099, LOC106340068, LOC106320422, LOC106318300, LOC106335817, LOC106337776, LOC106296399, LOC106303976, LOC106293105, LOC106305898, LOC106310379, LOC106292720, LOC106325522, LOC106331629, LOC106309825, LOC106303512, LOC106343591, LOC106311613,
LOC106314637, LOC106329329, LOC106315229, LOC106327910, LOC106324698, LOC106295569, LOC106320796, LOC106293372, LOC106293704, LOC106305957, TRNAQ-CUG, LOC106329574, LOC106312504, LOC106318422, LOC106321020, LOC106323233, LOC106312105, LOC106327341, LOC106343370, LOC106329810, LOC106303911, LOC106297686, LOC106307879, LOC106331917, LOC106295311,
LOC106311162, LOC106319316, LOC106298286, LOC106332487, LOC106300338, LOC106329787, LOC106337475, LOC106317246, LOC106334519, LOC106294839, LOC106304583, LOC106342319, LOC106330865, LOC106335644, LOC106308527, LOC106309849, LOC106336232, LOC106337808, LOC106313742, LOC106294966, LOC106303705, LOC106298842, LOC106303261, LOC106293031, LOC106303148,
LOC106298843, LOC106334784, LOC106338768, LOC106311587, LOC106296219, LOC106320082, LOC106340959, LOC106301656, LOC106320960, LOC106317633, LOC106332193, LOC106325253, LOC106337638, LOC106296435, LOC106323912, LOC106307215, LOC106311267, LOC106315613, LOC106303921, LOC106302278, LOC106325414, LOC106293076, LOC106344164, LOC106343376, LOC106304401,
LOC106302819, LOC106315232, LOC106320372, TRNAN-GUU, LOC106327538, LOC106309170, LOC106306213, LOC106326565, LOC106329482, LOC106311994, LOC106324752, LOC106325187, LOC106317067, LOC106319527, LOC106333337, LOC106310255, LOC106297099, LOC106315941, LOC106342720, LOC106344187, LOC106306975, LOC106340431, LOC106340665, LOC106342184, LOC106321317,
LOC106300223, LOC106342109, LOC106307185, LOC106300511, LOC106321545, LOC106319517, LOC106306026, LOC106327335, LOC106313114, LOC106301281, LOC106300164, LOC106304943, LOC106300497, LOC106304932, LOC106328218, LOC106309798, LOC106294091, LOC106311996, LOC106309084, LOC106325337, LOC106304032, LOC106309802, LOC106329032, LOC106309899, LOC106334014,
LOC106292878, LOC106307253, LOC106312579, LOC106328914, LOC106313108, LOC106341945, LOC106313681, LOC106312037, LOC106306047, LOC106297702

Targets with a motif in a conserved element (1241):
LOC106292167, LOC106292196, LOC106292232, LOC106292235, LOC106292339, LOC106292433, LOC106292450, LOC106292473, LOC106292478, LOC106292510, LOC106292534, LOC106292543, LOC106292744, LOC106292781, LOC106292791, LOC106292807, LOC106292846, LOC106292856, LOC106292915, LOC106292964, LOC106292965, LOC106292968, LOC106292985, LOC106293003, LOC106293034,
LOC106293046, LOC106293057, LOC106293120, LOC106293208, LOC106293256, LOC106293308, LOC106293374, LOC106293390, LOC106293409, LOC106293411, LOC106293439, LOC106293648, LOC106293793, LOC106293810, LOC106293846, LOC106293864, LOC106293872, LOC106293891, LOC106293902, LOC106293916, LOC106293924, LOC106293938, LOC106294098, LOC106294180, LOC106294220,
LOC106294292, LOC106294334, LOC106294352, LOC106294401, LOC106294479, LOC106294481, LOC106294520, LOC106294533, LOC106294565, LOC106294566, LOC106294617, LOC106294620, LOC106294637, LOC106294698, LOC106294699, LOC106294753, LOC106294765, LOC106294870, LOC106294889, LOC106294957, LOC106294980, LOC106295029, LOC106295123, LOC106295138, LOC106295144,
LOC106295147, LOC106295160, LOC106295184, LOC106295234, LOC106295244, LOC106295246, LOC106295262, LOC106295283, LOC106295356, LOC106295357, LOC106295361, LOC106295381, LOC106295382, LOC106295387, LOC106295413, LOC106295464, LOC106295513, LOC106295557, LOC106295598, LOC106295725, LOC106295760, LOC106295791, LOC106295813, LOC106295849, LOC106295875,
LOC106295880, LOC106295905, LOC106295907, LOC106295912, LOC106295971, LOC106295991, LOC106296015, LOC106296043, LOC106296077, LOC106296178, LOC106296232, LOC106296318, LOC106296344, LOC106296357, LOC106296368, LOC106296412, LOC106296463, LOC106296489, LOC106296491, LOC106296552, LOC106296556, LOC106296580, LOC106296631, LOC106296638, LOC106296662,
LOC106296663, LOC106296691, LOC106296714, LOC106296790, LOC106296851, LOC106296855, LOC106296856, LOC106296863, LOC106296895, LOC106296961, LOC106296965, LOC106296983, LOC106297003, LOC106297010, LOC106297012, LOC106297014, LOC106297083, LOC106297114, LOC106297255, LOC106297333, LOC106297349, LOC106297474, LOC106297545, LOC106297766, LOC106297767,
LOC106297774, LOC106297785, LOC106297898, LOC106297903, LOC106297908, LOC106298163, LOC106298178, LOC106298194, LOC106298204, LOC106298274, LOC106298298, LOC106298304, LOC106298340, LOC106298356, LOC106298372, LOC106298459, LOC106298469, LOC106298477, LOC106298505, LOC106298537, LOC106298587, LOC106298620, LOC106298629, LOC106298639, LOC106298665,
LOC106298730, LOC106298765, LOC106298796, LOC106298841, LOC106299036, LOC106299081, LOC106299161, LOC106299175, LOC106299184, LOC106299329, LOC106299506, LOC106299572, LOC106299666, LOC106299784, LOC106299797, LOC106299811, LOC106299848, LOC106299853, LOC106299916, LOC106299917, LOC106300016, LOC106300023, LOC106300029, LOC106300034, LOC106300063,
LOC106300076, LOC106300117, LOC106300179, LOC106300216, LOC106300217, LOC106300239, LOC106300241, LOC106300248, LOC106300252, LOC106300254, LOC106300282, LOC106300362, LOC106300449, LOC106300453, LOC106300460, LOC106300523, LOC106300576, LOC106300580, LOC106300724, LOC106300739, LOC106300740, LOC106300808, LOC106300817, LOC106300899, LOC106300942,
LOC106300953, LOC106301046, LOC106301148, LOC106301161, LOC106301344, LOC106301374, LOC106301389, LOC106301441, LOC106301467, LOC106301514, LOC106301533, LOC106301539, LOC106301591, LOC106301602, LOC106301609, LOC106301613, LOC106301711, LOC106301740, LOC106301840, LOC106301978, LOC106301991, LOC106302011, LOC106302029, LOC106302055, LOC106302077,
LOC106302084, LOC106302098, LOC106302101, LOC106302227, LOC106302392, LOC106302397, LOC106302488, LOC106302509, LOC106302538, LOC106302727, LOC106302748, LOC106303093, LOC106303210, LOC106303233, LOC106303258, LOC106303325, LOC106303370, LOC106303385, LOC106303403, LOC106303510, LOC106303565, LOC106303609, LOC106303754, LOC106303783, LOC106303809,
LOC106303862, LOC106303896, LOC106304028, LOC106304035, LOC106304077, LOC106304186, LOC106304303, LOC106304306, LOC106304582, LOC106304725, LOC106304861, LOC106304957, LOC106304961, LOC106305424, LOC106305535, LOC106305575, LOC106305594, LOC106305611, LOC106305624, LOC106305626, LOC106305636, LOC106305641, LOC106305654, LOC106305714, LOC106305717,
LOC106305723, LOC106305724, LOC106305799, LOC106305864, LOC106305930, LOC106305958, LOC106305972, LOC106305989, LOC106306013, LOC106306027, LOC106306050, LOC106306064, LOC106306101, LOC106306121, LOC106306149, LOC106306198, LOC106306250, LOC106306252, LOC106306321, LOC106306389, LOC106306455, LOC106306473, LOC106306484, LOC106306588, LOC106306605,
LOC106306629, LOC106306759, LOC106306804, LOC106306808, LOC106306854, LOC106306870, LOC106306888, LOC106306913, LOC106306928, LOC106306931, LOC106306951, LOC106306953, LOC106306955, LOC106307056, LOC106307079, LOC106307165, LOC106307166, LOC106307222, LOC106307256, LOC106307266, LOC106307302, LOC106307410, LOC106307463, LOC106307468, LOC106307490,
LOC106307491, LOC106307505, LOC106307554, LOC106307571, LOC106307588, LOC106307592, LOC106307643, LOC106307653, LOC106307714, LOC106307721, LOC106307731, LOC106307751, LOC106307756, LOC106307790, LOC106307865, LOC106307871, LOC106307883, LOC106307907, LOC106307948, LOC106307957, LOC106307987, LOC106308011, LOC106308083, LOC106308108, LOC106308110,
LOC106308124, LOC106308157, LOC106308246, LOC106308319, LOC106308346, LOC106308348, LOC106308406, LOC106308417, LOC106308420, LOC106308424, LOC106308427, LOC106308513, LOC106308600, LOC106308635, LOC106308701, LOC106308708, LOC106308753, LOC106308767, LOC106308811, LOC106308911, LOC106309103, LOC106309119, LOC106309178, LOC106309187, LOC106309331,
LOC106309377, LOC106309386, LOC106309416, LOC106309476, LOC106309531, LOC106309534, LOC106309540, LOC106309570, LOC106309579, LOC106309603, LOC106309627, LOC106309639, LOC106309656, LOC106309669, LOC106309671, LOC106309707, LOC106309753, LOC106309770, LOC106309792, LOC106309809, LOC106309852, LOC106309856, LOC106309879, LOC106309911, LOC106309928,
LOC106309934, LOC106309936, LOC106309992, LOC106309995, LOC106310003, LOC106310016, LOC106310066, LOC106310071, LOC106310126, LOC106310145, LOC106310152, LOC106310185, LOC106310309, LOC106310319, LOC106310384, LOC106310443, LOC106310507, LOC106310558, LOC106310592, LOC106310742, LOC106310790, LOC106310838, LOC106310856, LOC106310994, LOC106311017,
LOC106311044, LOC106311189, LOC106311205, LOC106311234, LOC106311286, LOC106311364, LOC106311421, LOC106311481, LOC106311500, LOC106311547, LOC106311559, LOC106311561, LOC106311584, LOC106311654, LOC106311664, LOC106311702, LOC106311716, LOC106311723, LOC106311741, LOC106311769, LOC106311907, LOC106311926, LOC106311936, LOC106311992, LOC106311993,
LOC106312068, LOC106312077, LOC106312110, LOC106312145, LOC106312171, LOC106312191, LOC106312201, LOC106312203, LOC106312228, LOC106312236, LOC106312263, LOC106312292, LOC106312300, LOC106312325, LOC106312357, LOC106312372, LOC106312374, LOC106312394, LOC106312414, LOC106312417, LOC106312423, LOC106312453, LOC106312465, LOC106312476, LOC106312506,
LOC106312543, LOC106312557, LOC106312559, LOC106312563, LOC106312615, LOC106312637, LOC106312655, LOC106312656, LOC106312657, LOC106312683, LOC106312702, LOC106312721, LOC106312727, LOC106312750, LOC106312769, LOC106312817, LOC106312848, LOC106312942, LOC106312947, LOC106312959, LOC106312971, LOC106313008, LOC106313022, LOC106313049, LOC106313071,
LOC106313083, LOC106313206, LOC106313297, LOC106313298, LOC106313381, LOC106313392, LOC106313426, LOC106313448, LOC106313521, LOC106313601, LOC106313704, LOC106313756, LOC106313887, LOC106313952, LOC106313960, LOC106314012, LOC106314043, LOC106314338, LOC106314392, LOC106314535, LOC106314559, LOC106314917, LOC106314967, LOC106315020, LOC106315029,
LOC106315384, LOC106315406, LOC106315410, LOC106315454, LOC106315458, LOC106315501, LOC106315507, LOC106315547, LOC106315548, LOC106315569, LOC106315608, LOC106315633, LOC106315717, LOC106315748, LOC106315768, LOC106315803, LOC106315813, LOC106315841, LOC106315848, LOC106315857, LOC106315869, LOC106315872, LOC106315897, LOC106315918, LOC106315946,
LOC106316092, LOC106316094, LOC106316123, LOC106316208, LOC106316221, LOC106316251, LOC106316296, LOC106316433, LOC106316459, LOC106316726, LOC106316763, LOC106316786, LOC106316825, LOC106316841, LOC106316954, LOC106316966, LOC106317000, LOC106317054, LOC106317063, LOC106317085, LOC106317125, LOC106317143, LOC106317183, LOC106317210, LOC106317213,
LOC106317288, LOC106317394, LOC106317408, LOC106317561, LOC106317590, LOC106317621, LOC106317636, LOC106317655, LOC106317722, LOC106317724, LOC106317743, LOC106317773, LOC106317818, LOC106317828, LOC106317873, LOC106317878, LOC106317881, LOC106317889, LOC106317895, LOC106317913, LOC106317925, LOC106317926, LOC106317935, LOC106317977, LOC106317987,
LOC106317990, LOC106318045, LOC106318049, LOC106318054, LOC106318062, LOC106318119, LOC106318125, LOC106318189, LOC106318215, LOC106318225, LOC106318228, LOC106318231, LOC106318239, LOC106318241, LOC106318242, LOC106318245, LOC106318250, LOC106318264, LOC106318276, LOC106318279, LOC106318289, LOC106318308, LOC106318349, LOC106318381, LOC106318521,
LOC106318522, LOC106318549, LOC106318550, LOC106318558, LOC106318559, LOC106318595, LOC106318631, LOC106318662, LOC106318668, LOC106318676, LOC106318734, LOC106318746, LOC106318762, LOC106318777, LOC106318865, LOC106318880, LOC106318931, LOC106318932, LOC106318994, LOC106318999, LOC106319001, LOC106319024, LOC106319034, LOC106319038, LOC106319045,
LOC106319071, LOC106319156, LOC106319210, LOC106319219, LOC106319229, LOC106319248, LOC106319264, LOC106319266, LOC106319298, LOC106319300, LOC106319311, LOC106319319, LOC106319333, LOC106319357, LOC106319400, LOC106319426, LOC106319443, LOC106319513, LOC106319549, LOC106319564, LOC106319683, LOC106319707, LOC106319762, LOC106319781, LOC106319803,
LOC106319928, LOC106320021, LOC106320078, LOC106320103, LOC106320108, LOC106320135, LOC106320214, LOC106320215, LOC106320247, LOC106320264, LOC106320353, LOC106320402, LOC106320417, LOC106320539, LOC106320783, LOC106320817, LOC106320863, LOC106320980, LOC106321224, LOC106321233, LOC106321234, LOC106321863, LOC106322088, LOC106322162, LOC106322442,
LOC106322447, LOC106322526, LOC106322534, LOC106322596, LOC106322634, LOC106322685, LOC106322712, LOC106322778, LOC106322785, LOC106322796, LOC106322828, LOC106322843, LOC106322862, LOC106323025, LOC106323074, LOC106323094, LOC106323138, LOC106323232, LOC106323235, LOC106323259, LOC106323271, LOC106323327, LOC106323413, LOC106323441, LOC106323870,
LOC106324088, LOC106324173, LOC106324226, LOC106324333, LOC106324358, LOC106324465, LOC106324525, LOC106324557, LOC106324646, LOC106324655, LOC106324703, LOC106324723, LOC106324742, LOC106324746, LOC106324766, LOC106324855, LOC106325054, LOC106325137, LOC106325249, LOC106325255, LOC106325273, LOC106325309, LOC106325380, LOC106325408, LOC106325645,
LOC106325708, LOC106325768, LOC106325796, LOC106325842, LOC106325927, LOC106325963, LOC106326014, LOC106326149, LOC106326152, LOC106326203, LOC106326344, LOC106326369, LOC106326437, LOC106326442, LOC106326459, LOC106326480, LOC106326640, LOC106326668, LOC106326766, LOC106326839, LOC106326848, LOC106326901, LOC106326921, LOC106326932, LOC106326943,
LOC106326962, LOC106326972, LOC106326990, LOC106327025, LOC106327075, LOC106327077, LOC106327108, LOC106327135, LOC106327136, LOC106327169, LOC106327174, LOC106327201, LOC106327224, LOC106327291, LOC106327295, LOC106327328, LOC106327329, LOC106327351, LOC106327365, LOC106327384, LOC106327438, LOC106327459, LOC106327524, LOC106327564, LOC106327592,
LOC106327658, LOC106327660, LOC106327673, LOC106327820, LOC106327949, LOC106327951, LOC106327972, LOC106327995, LOC106328010, LOC106328011, LOC106328026, LOC106328050, LOC106328077, LOC106328115, LOC106328265, LOC106328283, LOC106328376, LOC106328402, LOC106328406, LOC106328421, LOC106328432, LOC106328438, LOC106328460, LOC106328506, LOC106328554,
LOC106328693, LOC106328755, LOC106328758, LOC106328759, LOC106328841, LOC106328850, LOC106328900, LOC106329007, LOC106329030, LOC106329080, LOC106329127, LOC106329325, LOC106329360, LOC106329473, LOC106329483, LOC106329516, LOC106329615, LOC106329690, LOC106329700, LOC106329715, LOC106329722, LOC106329735, LOC106329811, LOC106329815, LOC106329870,
LOC106329924, LOC106330058, LOC106330062, LOC106330093, LOC106330290, LOC106330298, LOC106330452, LOC106330590, LOC106330788, LOC106330946, LOC106331029, LOC106331083, LOC106331142, LOC106331147, LOC106331149, LOC106331208, LOC106331237, LOC106331241, LOC106331259, LOC106331264, LOC106331276, LOC106331279, LOC106331305, LOC106331319, LOC106331345,
LOC106331388, LOC106331431, LOC106331490, LOC106331491, LOC106331547, LOC106331579, LOC106331595, LOC106331614, LOC106331686, LOC106331709, LOC106331769, LOC106331771, LOC106331887, LOC106331904, LOC106332004, LOC106332091, LOC106332112, LOC106332119, LOC106332146, LOC106332429, LOC106332433, LOC106332462, LOC106332545, LOC106332646, LOC106332667,
LOC106332755, LOC106332776, LOC106332801, LOC106332812, LOC106332820, LOC106332834, LOC106332915, LOC106332940, LOC106332951, LOC106332990, LOC106333057, LOC106333167, LOC106333180, LOC106333204, LOC106333282, LOC106333358, LOC106333401, LOC106333547, LOC106333658, LOC106333696, LOC106333744, LOC106333822, LOC106333835, LOC106333859, LOC106333870,
LOC106333884, LOC106333941, LOC106333961, LOC106334090, LOC106334100, LOC106334147, LOC106334249, LOC106334264, LOC106334282, LOC106334303, LOC106334304, LOC106334312, LOC106334445, LOC106334460, LOC106334536, LOC106334548, LOC106334578, LOC106334624, LOC106334655, LOC106334721, LOC106334756, LOC106334768, LOC106334798, LOC106334846, LOC106334850,
LOC106334895, LOC106334898, LOC106334903, LOC106334910, LOC106334955, LOC106334962, LOC106334965, LOC106335060, LOC106335064, LOC106335087, LOC106335114, LOC106335163, LOC106335233, LOC106335244, LOC106335284, LOC106335297, LOC106335309, LOC106335334, LOC106335380, LOC106335389, LOC106335397, LOC106335403, LOC106335470, LOC106335516, LOC106335533,
LOC106335561, LOC106335569, LOC106335585, LOC106335608, LOC106335653, LOC106335690, LOC106335731, LOC106335807, LOC106335860, LOC106335865, LOC106335883, LOC106335912, LOC106335952, LOC106336010, LOC106336016, LOC106336023, LOC106336048, LOC106336055, LOC106336078, LOC106336110, LOC106336111, LOC106336129, LOC106336223, LOC106336268, LOC106336315,
LOC106336338, LOC106336367, LOC106336410, LOC106336418, LOC106336459, LOC106336478, LOC106336484, LOC106336499, LOC106336503, LOC106336504, LOC106336513, LOC106336515, LOC106336600, LOC106336606, LOC106336610, LOC106336655, LOC106336656, LOC106336724, LOC106336771, LOC106336776, LOC106336791, LOC106336911, LOC106336919, LOC106337006, LOC106337008,
LOC106337054, LOC106337067, LOC106337102, LOC106337111, LOC106337236, LOC106337272, LOC106337298, LOC106337302, LOC106337416, LOC106337447, LOC106337471, LOC106337680, LOC106337701, LOC106337720, LOC106337820, LOC106337822, LOC106337979, LOC106338170, LOC106338353, LOC106338366, LOC106338414, LOC106338415, LOC106338597, LOC106338632, LOC106338640,
LOC106338644, LOC106338655, LOC106338670, LOC106338746, LOC106338880, LOC106338915, LOC106338917, LOC106339092, LOC106339093, LOC106339197, LOC106339283, LOC106339284, LOC106339297, LOC106339334, LOC106339337, LOC106339373, LOC106339418, LOC106339435, LOC106339437, LOC106339454, LOC106339474, LOC106339495, LOC106339544, LOC106339850, LOC106340150,
LOC106340175, LOC106340323, LOC106340496, LOC106340497, LOC106340604, LOC106340615, LOC106340694, LOC106340843, LOC106340864, LOC106340915, LOC106340936, LOC106341245, LOC106341252, LOC106341287, LOC106341343, LOC106341369, LOC106341434, LOC106341491, LOC106341528, LOC106341543, LOC106341565, LOC106341691, LOC106341708, LOC106341713, LOC106341723,
LOC106341741, LOC106341769, LOC106341773, LOC106341814, LOC106341865, LOC106341898, LOC106341904, LOC106341975, LOC106341988, LOC106342015, LOC106342043, LOC106342068, LOC106342132, LOC106342159, LOC106342250, LOC106342282, LOC106342309, LOC106342359, LOC106342383, LOC106342389, LOC106342407, LOC106342412, LOC106342413, LOC106342419, LOC106342488,
LOC106342494, LOC106342510, LOC106342546, LOC106342580, LOC106342594, LOC106342595, LOC106342598, LOC106342603, LOC106342604, LOC106342619, LOC106342637, LOC106342639, LOC106342731, LOC106342745, LOC106342783, LOC106342884, LOC106342888, LOC106342892, LOC106342902, LOC106342936, LOC106343002, LOC106343067, LOC106343166, LOC106343213, LOC106343252,
LOC106343427, LOC106343435, LOC106343463, LOC106343464, LOC106343487, LOC106343515, LOC106343575, LOC106343602, LOC106343641, LOC106343645, LOC106343679, LOC106343695, LOC106343698, LOC106343715, LOC106343725, LOC106343770, LOC106343837, LOC106343849, LOC106343961, LOC106343991, LOC106344008, LOC106344015, LOC106344019, LOC106344081, LOC106344093,
LOC106344139, LOC106344152, LOC106344192, LOC106344272, LOC106344282, LOC106344386, LOC106344456, LOC106344475, LOC106344484, LOC106344562, LOC106344568, LOC106344570, LOC106344654, LOC106344850, LOC106344878, LOC106344924, LOC106344961, nad1, orf100b, orf101e, orf116, TRNAA-AGC, TRNAA-UGC, TRNAD-GUC, TRNAE-UUC,
TRNAG-GCC, TRNAH-GUG, TRNAL-AAG, TRNAM-CAU, TRNAP-UGG, TRNAR-ACG, TRNAR-CCU, TRNAS-AGA, TRNAS-GCU, TRNAS-UGA, TRNAT-AGU, TRNAT-UGU, TRNAV-AAC, TRNAW-CCA, trnK, trnQ
